A KEGG organism pathway
Organism: Niallia taxi (Prokaryotes > Bacteria > Bacilli > Niallia)
Genes are placed on KEGG's reference pathway by orthology. The organism may not use every step.

Genes
* htpG (NQZ71_12040): molecular chaperone HtpG [K04079]
* NQZ71_09895: Hsp20/alpha crystallin family protein [K13993]
* NQZ71_12890: hypothetical protein [K13993]

The pathway described above: Protein processing in endoplasmic reticulum - Niallia taxi
KEGG pathway ntx04141
Class: Genetic Information Processing > Folding, sorting and degradation
